Organism: Sphingomonas panacisoli. Proteins placed by automatic annotation (unreviewed entries).

Member: phosphatidylglycerol--prolipoprotein diacylglyceryl transferase (EC 2.5.1.145). Genes: lgt (FPZ24_14040, A0A5B8LJZ2)
  L-cysteinyl-[prolipoprotein] + a 1,2-diacyl-sn-glycero-3-phospho-(1'-sn-glycerol) = an S-1,2-diacyl-sn-glyceryl-L-cysteinyl-[prolipoprotein] + sn-glycerol 1-phosphate + H(+) [RHEA:56712]

Pathway: lipoprotein biosynthesis (diacylglyceryl transfer) (protein modification) in Sphingomonas panacisoli.
